Protoporphyrin-IX biosynthesis in Metarhizium album ARSEF 1941

Class: Porphyrin-containing compound metabolism. Proteins placed by automatic annotation (unreviewed entries).

Sub-pathway: 5-aminolevulinate from glycine
Step 1 of 1: 5-aminolevulinate synthase (EC 2.3.1.37). Genes: MAM_02361 (A0A0B2WZM7)
  succinyl-CoA + glycine + H(+) = 5-aminolevulinate + CO2 + CoA [RHEA:12921]

Sub-pathway: coproporphyrinogen-III from 5-aminolevulinate
Step 1 of 4: porphobilinogen synthase (EC 4.2.1.24). Genes: MAM_05064 (A0A0B2WVM3)
  2 5-aminolevulinate = porphobilinogen + 2 H2O + H(+) [RHEA:24064]
Step 2 of 4: hydroxymethylbilane synthase (EC 2.5.1.61). Genes: MAM_03525 (A0A0B2WQR2)
  4 porphobilinogen + H2O = hydroxymethylbilane + 4 NH4(+) [RHEA:13185]
Step 4 of 4: uroporphyrinogen decarboxylase (EC 4.1.1.37). Genes: MAM_03710 (A0A0B2WR99)
  uroporphyrinogen III + 4 H(+) = coproporphyrinogen III + 4 CO2 [RHEA:19865]
  uroporphyrinogen I + 4 H(+) = coproporphyrinogen I + 4 CO2 [RHEA:31239]

Sub-pathway: protoporphyrin-IX from protoporphyrinogen-IX
Step 1 of 1: protoporphyrinogen oxidase (EC 1.3.3.4). Genes: MAM_03627 (A0A0B2WWR1)
  protoporphyrinogen IX + 3 O2 = protoporphyrin IX + 3 H2O2 [RHEA:25576]

Not placed at a step:
Other members. Genes: MAM_02954 (A0A0B2WT91), MAM_00094 (A0A0B2X5P7)
